EMBL GEMs Bhargavaea cecembensis DSE10: Transport, Outer Membrane Porin
Organism: Bhargavaea cecembensis DSE10
46 reactions.
The model file names no subsystems; reactions are grouped by the subsystem or pathway that their identifiers have in BiGG, VMH, KEGG or MetaCyc, so a group may be only a fragment of its pathway.

reaction | equation | compartment | EC | gene rule | PMID
23cAMP transport via diffusion (extracellular to periplasm) | 2',3'-Cyclic AMP [extracellular space] <=> 2',3'-Cyclic AMP [periplasm] | several | - | - | -
23cCMP transport via diffusion (extracellular to periplasm) | 2',3'-Cyclic CMP [extracellular space] <=> 2',3'-Cyclic CMP [periplasm] | several | - | - | -
23cGMP transport via diffusion (extracellular to periplasm) | 2',3'-Cyclic GMP [extracellular space] <=> 2',3'-Cyclic GMP [periplasm] | several | - | - | -
23cUMP transport via diffusion (extracellular to periplasm) | 2',3'-Cyclic UMP [extracellular space] <=> 2',3'-Cyclic UMP [periplasm] | several | - | - | -
LalaDgluMdap (tripeptide) transport via diffusion (extracellular to periplasm) | L-alanine-D-glutamate-meso-2,6-diaminoheptanedioate [extracellular space] <=> L-alanine-D-glutamate-meso-2,6-diaminoheptanedioate [periplasm] | several | - | - | -
Acetoacetate transport via diffusion (extracellular to periplasm) | Acetoacetate [extracellular space] <=> Acetoacetate [periplasm] | several | - | - | -
GlcNAc-anhMurNAc transport via diffusion (extracellular to periplasm) | N-Acetyl-D-glucosamine(anhydrous)N-Acetylmuramic acid [extracellular space] <=> N-Acetyl-D-glucosamine(anhydrous)N-Acetylmuramic acid [periplasm] | several | - | - | -
L-arginine transport via diffusion (extracellular to periplasm) | L-Arginine [extracellular space] <=> L-Arginine [periplasm] | several | - | - | -
L-aspartate transport via diffusion (extracellular to periplasm) | L-Aspartate [extracellular space] <=> L-Aspartate [periplasm] | several | - | - | -
Cadmium (Cd+2) transport via diffusion (extracellular to periplasm) | Cadmium [extracellular space] <=> Cadmium [periplasm] | several | - | - | -
L-Cysteinylglycine transport via diffusion (extracellular to periplasm) | Cys-Gly [extracellular space] <=> Cys-Gly [periplasm] | several | - | - | -
Choline transport via diffusion (extracellular to periplasm) | Choline [extracellular space] <=> Choline [periplasm] | several | - | - | -
L-carnitine transport via diffusion (extracellular to periplasm) | L-Carnitine [extracellular space] <=> L-Carnitine [periplasm] | several | - | - | -
Copper (Cu+1) transport via diffusion (extracellular to periplasm) | Cu+ [extracellular space] <=> Cu+ [periplasm] | several | - | - | -
L-cysteine transport via diffusion (extracellular to periplasm) | L-Cysteine [extracellular space] <=> L-Cysteine [periplasm] | several | - | - | -
Cytidine transport via diffusion (extracellular to periplasm) | Cytidine [extracellular space] <=> Cytidine [periplasm] | several | - | - | -
D-Alanine transport via diffusion (extracellular to periplasm) | D-Alanine [extracellular space] <=> D-Alanine [periplasm] | several | - | - | -
D-arabinose transport via diffusion (extracellular to periplasm) | D Arabinose [extracellular space] <=> D Arabinose [periplasm] | several | - | - | -
Decanoate transport via diffusion (extracellular to periplasm) | Decanoate (n-C10:0) [extracellular space] <=> Decanoate (n-C10:0) [periplasm] | several | - | - | -
Iron (II) transport via diffusion (extracellular to periplasm) | Fe2+ [extracellular space] <=> Fe2+ [periplasm] | several | - | - | -
Glycero-3-phosphoethanolamine transport via diffusion (extracellular to periplasm) | Sn-Glycero-3-phosphoethanolamine [extracellular space] <=> Sn-Glycero-3-phosphoethanolamine [periplasm] | several | - | - | -
D-galactarte transport via diffusion (extracellular to periplasm) | D-Galactarate [extracellular space] <=> D-Galactarate [periplasm] | several | - | - | -
Gamma-butyrobetaine transport via diffusion (extracellular to periplasm) | Gamma-butyrobetaine [extracellular space] <=> Gamma-butyrobetaine [periplasm] | several | - | - | -
D-glucarate transport via diffusion (extracellular to periplasm) | D-Glucarate [extracellular space] <=> D-Glucarate [periplasm] | several | - | - | -
Glucose transport via diffusion (extracellular to periplasm) | D-Glucose [extracellular space] <=> D-Glucose [periplasm] | several | - | - | -
Glycine betaine transport via diffusion (extracellular to periplasm) | Glycine betaine [extracellular space] <=> Glycine betaine [periplasm] | several | - | - | -
Glycerol-3-phosphate transport via diffusion (extracellular to periplasm) | Glycerol 3-phosphate [extracellular space] <=> Glycerol 3-phosphate [periplasm] | several | - | - | -
D-glycerate transport via diffusion (extracellular to periplasm) | (R)-Glycerate [extracellular space] <=> (R)-Glycerate [periplasm] | several | - | - | -
Glycine transport via diffusion (extracellular to periplasm) | Glycine [extracellular space] <=> Glycine [periplasm] | several | - | - | -
Guanosine transport via diffusion (extracellular to periplasm) | Guanosine [extracellular space] <=> Guanosine [periplasm] | several | - | - | -
H2O transport via diffusion (extracellular to periplasm) | H2O [extracellular space] <=> H2O [periplasm] | several | - | none (spontaneous) | -
3-(3-hydroxyphenyl)propionate transport via diffusion (extracellular to periplasm) | 3-(3-hydroxy-phenyl)propionate [extracellular space] <=> 3-(3-hydroxy-phenyl)propionate [periplasm] | several | - | - | -
Citrate transport via diffusion extracellular to periplasm | Isocitrate [extracellular space] <=> Isocitrate [periplasm] | several | - | - | -
Inositol transport via diffusion (extracellular to periplasm) | Myo-Inositol [extracellular space] <=> Myo-Inositol [periplasm] | several | - | - | -
L-alanyl-L-glutamate transport via diffusion (extracellular to periplasm) | L-alanine-L-glutamate [extracellular space] <=> L-alanine-L-glutamate [periplasm] | several | - | - | -
Magnesium (Mg+2) transport via diffusion (extracellular to periplasm) | Magnesium [extracellular space] <=> Magnesium [periplasm] | several | - | - | -
Manganese (Mn+2) transport via diffusion (extracellular to periplasm) | Mn2+ [extracellular space] <=> Mn2+ [periplasm] | several | - | - | -
Ammonia transport via diffusion (extracellular to periplasm) | Ammonium [extracellular space] <=> Ammonium [periplasm] | several | - | none (spontaneous) | -
Octanoate transport via diffusion (extracellular to periplasm) | Octanoate (n-C8:0) [extracellular space] <=> Octanoate (n-C8:0) [periplasm] | several | - | - | -
Phosphate transport via diffusion (extracellular to periplasm) | Phosphate [extracellular space] <=> Phosphate [periplasm] | several | - | - | -
Pantothenate transport via diffusion (extracellular to periplasm) | (R)-Pantothenate [extracellular space] <=> (R)-Pantothenate [periplasm] | several | - | - | -
L-Prolinylglycine transport via diffusion (extracellular to periplasm) | L-Prolinylglycine [extracellular space] <=> L-Prolinylglycine [periplasm] | several | - | - | -
Putrescine transport via diffusion (extracellular to periplasm) | Putrescine [extracellular space] <=> Putrescine [periplasm] | several | - | - | -
Shikimate transport via diffusion (extracellular to periplasm) | Shikimate [extracellular space] <=> Shikimate [periplasm] | several | - | - | -
Spermidine transport via diffusion (extracellular to periplasm) | Spermidine [extracellular space] <=> Spermidine [periplasm] | several | - | - | -
Zinc (Zn+2) transport via diffusion (extracellular to periplasm) | Zinc [extracellular space] <=> Zinc [periplasm] | several | - | - | -